A KEGG organism pathway
Organism: Helicobacter mustelae (Prokaryotes > Bacteria > Campylobacterota > Helicobacter)
Projected from a reference pathway through KEGG orthologs, so not all of it need apply to this organism.

Interactions and regulation (reference wiring, genes placed by orthology):
- Molybdate is linked to the complex of modC + modB + modA (relation type not given).
- Lipopolysaccharide is linked to the complex of HMU08060 [lptG] + HMU05360 [lptF] (relation type not given).
- D-Methionine is linked to the complex of metN + metI + HMU13940 [metQ]/HMU13930 [metQ] (relation type not given).
- Dipeptide/Heme/5-Aminolevulinate is linked to the complex of appF + appD + dppC + dppB + dppA (relation type not given).
- Phospholipid is linked to the complex of iamA + HMU13590 [mlaD] (relation type not given).
- Zinc cation is linked to the complex of HMU07200 [znuC] + HMU07220 [znuB] + HMU07190 [znuA] (relation type not given).
- Nickel is linked to HMU13630 [cbiK] (relation type not given).

Genes:
- modA (HMU12900): putative molybdate-binding lipoprotein [K02020]
- modB (HMU12910): putative molybdenum transport system permease protein [K02018]
- modC (HMU12920): putative molybdenum transport ATP-binding protein [K02017; EC 7.3.2.5]
- HMU13590: putative possible ABC transport system periplasmic substrate-binding protein [K02067]
- iamA (HMU13580): putative ABC transport system ATP-binding protein [K02065]
- HMU13940: putative outer membrane lipoprotein [K02073]
- HMU13930: putative outer membrane lipoprotein [K02073]
- metI (HMU13920): putative D-methionine transport system permease protein MetI [K02072]
- metN (HMU13910): D-methionine ABC transporter, ATP-binding protein [K02071]
- dppA (HMU10930): dipeptide ABC transporter, substrate-binding protein [K12368]
- dppB (HMU10920): putative dipeptide transport system permease protein [K12369]
- dppC (HMU10910): dipeptide transport system permease protein DppC [K12370]
- appD (HMU10900): oligopeptide transporter, ATP-binding protein [K12371]
- appF (HMU10890): oligopeptide ABC transporter, ATP-binding protein [K12372]
- HMU09810: putative ABC transport system, substrate-binding protein [K13893]
- HMU09800: putative ABC transporter integral membrane subunit [K13894]
- HMU06910: ABC transporter, permease protein [K13895]
- HMU06920: ABC transporter, ATP-binding protein [K13896]
- HMU07190: periplasmic solute binding protein for ABC transport system [K09815]
- HMU07220: ABC transporter integral membrane protein [K09816]
- HMU07200: putative ABC transporter ATP-binding protein [K09817; EC 7.2.2.20]
- HMU13630: Putative hypothetical protein [K10094]
- HMU05360: putative integral membrane protein, permease YjgP/YjgQ family [K07091]
- HMU08060: putative integral membrane protein [K11720]
- HMU03870: putative cell division protein [K09811]
- putative cell division protein (HMU03880): ABC transporter domain [K09812]
- msbA (HMU02240): lipid export ABC transport protein [K11085; EC 7.5.2.6]

This pathway is ABC transporters - Helicobacter mustelae.
KEGG pathway hms02010
Class: Environmental Information Processing > Membrane transport

The ATP-binding cassette (ABC) transporters form one of the largest known protein families, and are widespread in bacteria, archaea, and eukaryotes. They couple ATP hydrolysis to active transport of a wide variety of substrates such as ions, sugars, lipids, sterols, peptides, proteins, and drugs. The structure of a prokaryotic ABC transporter usually consists of three components; typically two integral membrane proteins each having six transmembrane segments, two peripheral proteins that bind and hydrolyze ATP, and a periplasmic (or lipoprotein) substrate-binding protein. Many of the genes for the three components form operons as in fact observed in many bacterial and archaeal genomes. On the other hand, in a typical eukaryotic ABC transporter, the membrane spanning protein and the ATP-binding protein are fused, forming a multi-domain protein with the membrane-spanning domain (MSD) and the nucleotide-binding domain (NBD).
